phaeogem Halopteris paniculata: (4Z,7Z,10Z,13Z,16Z)-docosa-4,7,10,13,16-pentaenoate biosynthesis II (4-desaturase)
Organism: Halopteris paniculata
3 reactions and 6 genes.

1. RXN-16112
   (7Z,10Z,13Z,16Z)-3-oxodocosatetraenoyl-CoA + H+ + NADPH -> (3R,7Z,10Z,13Z,16Z)-3-hydroxydocosatetraenoyl-CoA + NADP+  (cytosol)
   Genes: (H_paniculata_contig1041_276_1) or (H_paniculata_contig2915_7950_1)

2. RXN-16113
   (3R,7Z,10Z,13Z,16Z)-3-hydroxydocosatetraenoyl-CoA -> (2E,7Z,10Z,13Z,16Z)-docosapentaenoyl-CoA + H2O  (cytosol)
   Genes: H_paniculata_contig146_2758_1

3. RXN-16114
   (2E,7Z,10Z,13Z,16Z)-docosapentaenoyl-CoA + NADPH + H+ -> adrenoyl-CoA + NADP+  (cytosol)
   Genes: (H_paniculata_contig6117_13822_1) or (H_paniculata_contig12227_1418_1 and H_paniculata_contig12828_1777_1)

Genes: H_paniculata_contig1041_276_1, H_paniculata_contig2915_7950_1, H_paniculata_contig146_2758_1, H_paniculata_contig6117_13822_1, H_paniculata_contig12227_1418_1, H_paniculata_contig12828_1777_1